Pathway: O-Antigen repeat unit biosynthesis - Actinomycetospora sp. NBC_00405
KEGG pathway acty00542
Organism: Actinomycetospora sp. NBC_00405 (Prokaryotes > Bacteria > Actinomycetota > Actinomycetospora)
The steps and any description are KEGG's general ones. This genome's genes are matched to them by orthology.
Class: Metabolism > Glycan biosynthesis and metabolism

## Genes
* OG774_11980: undecaprenyl/decaprenyl-phosphate alpha-N-acetylglucosaminyl 1-phosphate transferase [K02851; EC 2.7.8.33, 2.7.8.35]
